Riboflavin biosynthesis in Enterococcus gallinarum

Class: Cofactor biosynthesis. Proteins placed by automatic annotation (unreviewed entries).

Sub-pathway: 2-hydroxy-3-oxobutyl phosphate from D-ribulose 5-phosphate
Step 1 of 1: 3,4-dihydroxy-2-butanone-4-phosphate synthase (EC 4.1.99.12); GTP cyclohydrolase II (EC 3.5.4.25). Genes: ribBA (NCTC12360_00656, A0A376H091)
  D-ribulose 5-phosphate = (2S)-2-hydroxy-3-oxobutyl phosphate + formate + H(+) [RHEA:18457]
  GTP + 4 H2O = 2,5-diamino-6-hydroxy-4-(5-phosphoribosylamino)-pyrimidine + formate + 2 phosphate + 3 H(+) [RHEA:23704]

Sub-pathway: 5-amino-6-(D-ribitylamino)uracil from GTP
Step 2 of 4: diaminohydroxyphosphoribosylaminopyrimidine deaminase (EC 3.5.4.26); 5-amino-6-(5-phosphoribosylamino)uracil reductase (EC 1.1.1.193). Genes: ribD (NCTC12360_00654, A0A376GW83)
  2,5-diamino-6-hydroxy-4-(5-phosphoribosylamino)-pyrimidine + H2O + H(+) = 5-amino-6-(5-phospho-D-ribosylamino)uracil + NH4(+) [RHEA:21868]
  5-amino-6-(5-phospho-D-ribitylamino)uracil + NADP(+) = 5-amino-6-(5-phospho-D-ribosylamino)uracil + NADPH + H(+) [RHEA:17845]

Sub-pathway: riboflavin from 2-hydroxy-3-oxobutyl phosphate and 5-amino-6-(D-ribitylamino)uracil
Step 1 of 2: 6,7-dimethyl-8-ribityllumazine synthase (EC 2.5.1.78). Genes: ribH (NCTC12360_00657, A0A376GW25)
  (2S)-2-hydroxy-3-oxobutyl phosphate + 5-amino-6-(D-ribitylamino)uracil = 6,7-dimethyl-8-(1-D-ribityl)lumazine + phosphate + 2 H2O + H(+) [RHEA:26152]
